Upstream protein: Tgfb3
Organism: Rattus norvegicus (translated from human by orthology)
Modification: phosphorylation
Evidence: text mining, prediction, high-throughput screens or automatic expansion of pathway diagrams; not curated as such by hand; the effect may be indirect
Protein name: Transforming growth factor beta-3 proprotein

Proteins and sites reported downstream:
1. Pard6a: Ser345 [Sparser; PMID 25756394]